Cell cycle organisation > organelle division > plastid division > FtsZ prokaryotic-tubulin filaments
Eragrostis curvula, MapMan bin assignment (PLAZA 5.0)

Identifier: 13.6.1.1
Parent bin: Cell cycle organisation > organelle division > plastid division
Child terms with annotated genes: Cell cycle organisation > organelle division > plastid division > FtsZ prokaryotic-tubulin filaments > component FtsZ2 (1)

Cell cycle organisation > organelle division > plastid division > FtsZ prokaryotic-tubulin filaments > component FtsZ2 (1):
EJB05_41222
